# Protein modification > glycosylation

Organism: Secale cereale
Source: MapMan bin assignment (PLAZA 5.0)

Protein modification > glycosylation > N-linked glycosylation (77):
GWHGASIY043373 GWHGASIY007404 GWHGASIY017174 GWHGASIY025235 GWHGASIY032521 GWHGASIY010568 GWHGASIY007629 GWHGASIY017684 GWHGASIY018692 GWHGASIY000468 GWHGASIY013829 GWHGASIY020863 GWHGASIY010570 GWHGASIY032541 GWHGASIY038112 GWHGASIY022448 GWHGASIY020768 GWHGASIY027423 GWHGASIY017018 GWHGASIY029601 GWHGASIY032556 GWHGASIY016719 GWHGASIY041221 GWHGASIY009461 GWHGASIY012258
GWHGASIY031559 GWHGASIY043300 GWHGASIY033854 GWHGASIY008537 GWHGASIY006748 GWHGASIY034768 GWHGASIY030323 GWHGASIY038195 GWHGASIY034632 GWHGASIY021218 GWHGASIY031116 GWHGASIY037715 GWHGASIY036998 GWHGASIY031091 GWHGASIY020215 GWHGASIY040338 GWHGASIY010157 GWHGASIY010179 GWHGASIY029887 GWHGASIY014828 GWHGASIY027180 GWHGASIY040462 GWHGASIY031086 GWHGASIY027174 GWHGASIY032275
GWHGASIY004001 GWHGASIY032518 GWHGASIY024714 GWHGASIY010404 GWHGASIY034790 GWHGASIY020009 GWHGASIY015813 GWHGASIY032269 GWHGASIY029813 GWHGASIY028516 GWHGASIY029764 GWHGASIY020222 GWHGASIY037374 GWHGASIY030324 GWHGASIY033759 GWHGASIY039227 GWHGASIY011011 GWHGASIY037981 GWHGASIY004409 GWHGASIY029536 GWHGASIY014216 GWHGASIY007266 GWHGASIY003416 GWHGASIY037370 GWHGASIY038183
GWHGASIY010299 GWHGASIY010402

Protein modification > glycosylation > O-linked glycosylation (19):
GWHGASIY000366, GWHGASIY003217, GWHGASIY007550, GWHGASIY008563, GWHGASIY018237, GWHGASIY019818, GWHGASIY021405, GWHGASIY021438, GWHGASIY021886, GWHGASIY024320, GWHGASIY027714, GWHGASIY029190, GWHGASIY029198, GWHGASIY031000, GWHGASIY031348, GWHGASIY034664, GWHGASIY039239, GWHGASIY039450, GWHGASIY042418

Protein modification > glycosylation > C-linked glycosylation (9):
- GWHGASIY002991
- GWHGASIY003914
- GWHGASIY003935
- GWHGASIY005181
- GWHGASIY010531
- GWHGASIY020566
- GWHGASIY020813
- GWHGASIY035034
- GWHGASIY042267

Identifier: 18.1
Parent bin: Protein modification
Child terms with annotated genes: Protein modification > glycosylation > N-linked glycosylation (77); Protein modification > glycosylation > O-linked glycosylation (19); Protein modification > glycosylation > C-linked glycosylation (9)
